# ABC transporters - Candidatus Babela massiliensis
KEGG pathway dpb02010
Organism: Candidatus Babela massiliensis (Prokaryotes > Bacteria > Bacteria incertae sedis > Babela)
The steps and any description are KEGG's general ones. This genome's genes are matched to them by orthology.
Only part of this genome's gene assignments is listed here.
Class: Environmental Information Processing > Membrane transport

[Interactions and regulation (reference wiring, genes placed by orthology)]
  Spermidine/Putrescine is linked to the complex of potA + potB + ydcV + potD (relation type not given).
  Lipoprotein is linked to the complex of lolD + lolE (relation type not given).
  L-Arginine/L-Lysine/L-Histidine is linked to the complex of artP + artQ + glnQ (relation type not given).
  Phospholipid is linked to mlaE (relation type not given).

[Genes]
  mlaE (BABL1_gene_229): phospholipid/cholesterol/gamma-HCH transport system permease protein [K02066]
  lolE (BABL1_gene_852): lipoprotein-releasing system permease protein [K09808]
  lolD (BABL1_gene_259): lipoprotein-releasing system ATP-binding protein [K09810; EC 7.6.2.-]
  potD (BABL1_gene_659): spermidine/putrescine transport system substrate-binding protein [K11069]
  ydcV (BABL1_gene_658): spermidine/putrescine transport system permease protein [K11070]
  potB (BABL1_gene_657): spermidine/putrescine transport system permease protein [K11071]
  potA (BABL1_gene_656): spermidine/putrescine transport system ATP-binding protein [K11072; EC 7.6.2.11]
  artQ (BABL1_gene_245): arginine/lysine/histidine transport system permease protein [K17077]
  artP (BABL1_gene_246): arginine/lysine/histidine transporter system substrate-binding protein [K23059]
  glnQ (BABL1_gene_244): arginine/lysine/histidine transport system ATP-binding protein [K23060; EC 7.4.2.1]
